A KEGG organism pathway
Organism: Bacillus kandeliae (Prokaryotes > Bacteria > Bacilli > Bacillus)
Projected from a reference pathway through KEGG orthologs, so not all of it need apply to this organism.
Only part of this genome's gene assignments is listed here.

Reaction sequence 1 (genes listed for only part of it):
1. Oxaloacetate => Phosphoenolpyruvate. ATP + Oxaloacetate <=> ADP + Phosphoenolpyruvate + CO2 (R00341, EC 4.1.1.49). Catalysed by phosphoenolpyruvate carboxykinase (ATP): pckA (WDJ61_14080).
2. Phosphoenolpyruvate <=> 2-Phospho-D-glycerate. 2-Phospho-D-glycerate <=> Phosphoenolpyruvate + H2O (R00658, EC 4.2.1.11). Catalysed by enolase 1/2/3: eno (WDJ61_15775).
3. 2-Phospho-D-glycerate <=> 3-Phospho-D-glycerate (R01518, EC 5.4.2.12). Catalysed by 2,3-bisphosphoglycerate-independent phosphoglycerate mutase: gpmI (WDJ61_15780).
4. 3-Phospho-D-glycerate <=> 3-Phospho-D-glyceroyl phosphate. Reaction R01512.
5. 3-Phospho-D-glyceroyl phosphate <=> D-Glyceraldehyde 3-phosphate. D-Glyceraldehyde 3-phosphate + Orthophosphate + NAD+ <=> 3-Phospho-D-glyceroyl phosphate + NADH + H+ (R01061, EC 1.2.1.12, 1.2.1.59). Catalysed by glyceraldehyde 3-phosphate dehydrogenase (phosphorylating): gap (WDJ61_15795); glyceraldehyde-3-phosphate dehydrogenase (NAD(P)+) (phosphorylating): WDJ61_13535. Alternatively: D-Glyceraldehyde 3-phosphate + Orthophosphate + NADP+ <=> 3-Phospho-D-glyceroyl phosphate + NADPH + H+ (R01063, EC 1.2.1.59). Catalysed by glyceraldehyde-3-phosphate dehydrogenase (NAD(P)+) (phosphorylating): WDJ61_13535.
6. D-Glyceraldehyde 3-phosphate <=> Glycerone phosphate (R01015, EC 5.3.1.1). Catalysed by triosephosphate isomerase (TIM): tpiA (WDJ61_15785).
7. Glycerone phosphate + D-Glyceraldehyde 3-phosphate <=> D-Fructose 1,6-bisphosphate. Reaction R01068.
8. D-Fructose 1,6-bisphosphate => D-Fructose 6-phosphate. D-Fructose 1,6-bisphosphate + H2O <=> D-Fructose 6-phosphate + Orthophosphate (R00762, EC 3.1.3.11). Catalysed by fructose-1,6-bisphosphatase II: glpX (WDJ61_17345).

Reaction sequence 2 (genes listed for only part of it):
1. alpha-D-Glucose => alpha-D-Glucose 6-phosphate. Reaction R01786 or R02189 or R09085.
2. alpha-D-Glucose 6-phosphate <=> D-Fructose 6-phosphate. Reaction R13199.
3. D-Fructose 6-phosphate => D-Fructose 1,6-bisphosphate. ATP + D-Fructose 6-phosphate <=> ADP + D-Fructose 1,6-bisphosphate (R00756, EC 2.7.1.11). Catalysed by 6-phosphofructokinase 1: pfkA (WDJ61_13610).
4. D-Fructose 1,6-bisphosphate <=> Glycerone phosphate + D-Glyceraldehyde 3-phosphate. Reaction R01068.
5. Glycerone phosphate <=> D-Glyceraldehyde 3-phosphate. Reaction R01015 (tpiA), as in step 6 of reaction sequence 1.
6. D-Glyceraldehyde 3-phosphate <=> 3-Phospho-D-glyceroyl phosphate. Reaction R01061 (gap, WDJ61_13535), as in step 5 of reaction sequence 1. Alternatively: Reaction R01063 (WDJ61_13535), as in step 5 of reaction sequence 1.
7. 3-Phospho-D-glyceroyl phosphate <=> 3-Phospho-D-glycerate. Reaction R01512.
8. 3-Phospho-D-glycerate <=> 2-Phospho-D-glycerate. Reaction R01518 (gpmI), as in step 3 of reaction sequence 1.
9. 2-Phospho-D-glycerate <=> Phosphoenolpyruvate. Reaction R00658 (eno), as in step 2 of reaction sequence 1.
10. Phosphoenolpyruvate => Pyruvate. ATP + Pyruvate <=> ADP + Phosphoenolpyruvate (R00200, EC 2.7.1.40). Catalysed by pyruvate kinase: pyk (WDJ61_13605).

Further reactions:
* Pyruvate + Thiamin diphosphate => 2-(alpha-Hydroxyethyl)thiamine diphosphate. Pyruvate + Thiamin diphosphate <=> 2-(alpha-Hydroxyethyl)thiamine diphosphate + CO2 (R00014, EC 1.2.4.1). Catalysed by pyruvate dehydrogenase E1 component subunit alpha: pdhA (WDJ61_06085).
* 2-(alpha-Hydroxyethyl)thiamine diphosphate + Enzyme N6-(lipoyl)lysine <=> [Dihydrolipoyllysine-residue acetyltransferase] S-acetyldihydrolipoyllysine + Thiamin diphosphate (R03270, EC 1.2.4.1). Catalysed by pyruvate dehydrogenase E1 component subunit alpha: pdhA.
* Enzyme N6-(dihydrolipoyl)lysine <=> Enzyme N6-(lipoyl)lysine. Enzyme N6-(dihydrolipoyl)lysine + NAD+ <=> Enzyme N6-(lipoyl)lysine + NADH + H+ (R07618, EC 1.8.1.4). Catalysed by dihydrolipoyl dehydrogenase: lpdA (WDJ61_06100), lpdA (WDJ61_11955).
* Pyruvate <=> Phosphoenolpyruvate. ATP + Pyruvate + Orthophosphate <=> AMP + Phosphoenolpyruvate + Diphosphate (R00206, EC 2.7.9.1). Catalysed by pyruvate, orthophosphate dikinase: ppdK (WDJ61_08090).
* Acetaldehyde <=> Acetate. Acetaldehyde + NADP+ + H2O <=> Acetate + NADPH + H+ (R00711, EC 1.2.1.-). Catalysed by aldehyde dehydrogenase: adh (WDJ61_09510).
* (S)-Lactate <=> Pyruvate. (S)-Lactate + NAD+ <=> Pyruvate + NADH + H+ (R00703, EC 1.1.1.27). Catalysed by L-lactate dehydrogenase: WDJ61_18100.
* Ethanol <=> Acetaldehyde. Ethanol + NAD+ <=> Acetaldehyde + NADH + H+ (R00754, EC 1.1.1.1). Catalysed by alcohol dehydrogenase, propanol-preferring: adhP (WDJ61_09515).

This pathway is Glycolysis / Gluconeogenesis - Bacillus kandeliae.
KEGG pathway bkn00010
Class: Metabolism > Carbohydrate metabolism

Modules complete in this genome:
* Glycolysis, core module involving three-carbon compounds (M00002)
* Gluconeogenesis, oxaloacetate => fructose-6P (M00003)
* Glycolysis (Embden-Meyerhof pathway), glucose => pyruvate (M00001)
